Thiamine diphosphate biosynthesis in Dacryopinax primogenitus

Class: Cofactor biosynthesis. Proteins placed by automatic annotation (unreviewed entries).

Sub-pathway: thiamine diphosphate from thiamine
Step 1 of 1: thiamine diphosphokinase (EC 2.7.6.2). Genes: DACRYDRAFT_57800 (M5FRE6)
  thiamine + ATP = thiamine diphosphate + AMP + H(+) [RHEA:11576]

Sub-pathway: thiamine phosphate from 4-amino-2-methyl-5-diphosphomethylpyrimidine and 4-methyl-5-(2-phosphoethyl)-thiazole
Step 1 of 1: thiamine phosphate synthase (EC 2.5.1.3); hydroxyethylthiazole kinase (EC 2.7.1.50). Genes: DACRYDRAFT_25108 (M5G0H9)
  2-(2-carboxy-4-methylthiazol-5-yl)ethyl phosphate + 4-amino-2-methyl-5-(diphosphooxymethyl)pyrimidine + 2 H(+) = thiamine phosphate + CO2 + diphosphate [RHEA:47848]
  4-methyl-5-(2-phosphooxyethyl)-thiazole + 4-amino-2-methyl-5-(diphosphooxymethyl)pyrimidine + H(+) = thiamine phosphate + diphosphate [RHEA:22328]
  2-[(2R,5Z)-2-carboxy-4-methylthiazol-5(2H)-ylidene]ethyl phosphate + 4-amino-2-methyl-5-(diphosphooxymethyl)pyrimidine + 2 H(+) = thiamine phosphate + CO2 + diphosphate [RHEA:47844]
  5-(2-hydroxyethyl)-4-methylthiazole + ATP = 4-methyl-5-(2-phosphooxyethyl)-thiazole + ADP + H(+) [RHEA:24212]
